Organism: Bisgaardia hudsonensis M327992, genome GCF_013377195.1 (Gammaproteobacteria); 1 of 15 orthologous groups of one pathway present.

- NuoI, Formate hydrogenlyase subunit 6/NADH:ubiquinone oxidoreductase 23 kD subunit (chain I) (COG1143; EC 7.1.1.2): A6A11_RS09225 (WP_132024993.1, 252 aa)
Not found in this genome: NuoB (COG0377), NuoD (COG0649), NuoK (COG0713), NuoA (COG0838), NuoJ (COG0839), NuoC (COG0852), NuoH (COG1005), NuoN (COG1007), NuoM (COG1008), NuoL (COG1009), NuoG (COG1034), NuoF (COG1894), NuoE (COG1905), NDUFA12 (COG3761)

Pathway or system: NADH dehydrogenase.
